Protein biosynthesis > aminoacyl-tRNA synthetase activities > threonine-tRNA ligase
Brachypodium distachyon, MapMan bin assignment (PLAZA 5.0)

Identifier: 17.2.19
Parent bin: Protein biosynthesis > aminoacyl-tRNA synthetase activities

Genes assigned to this bin (2):
- LOC100821121 (threonine--tRNA ligase, mitochondrial 1)
- LOC100841537 (threonine--tRNA ligase, chloroplastic/mitochondrial 2)
